MapMan bin: RNA processing > pre-mRNA splicing > U2-type-intron-specific major spliceosome > U5 small nuclear ribonucleoprotein particle (snRNP) > protein factor (SNU114/U5-116kDa)
Species: Prasinoderma coloniale
Database: MapMan bin assignment (PLAZA 5.0)
Identifier: 16.2.1.4.2
Parent bin: RNA processing > pre-mRNA splicing > U2-type-intron-specific major spliceosome > U5 small nuclear ribonucleoprotein particle (snRNP)

Genes assigned to this bin (1):
- PRCOL_00003930
